Purine biosynthesis in Natronococcus occultus SP4

Genome GCF_000328685.1 (Euryarchaeota); 17 of 20 orthologous groups present.

- PurF, Glutamine phosphoribosylpyrophosphate amidotransferase (COG0034; EC 2.4.2.14): NATOC_RS06250 (WP_049888691.1, 490 aa)
- PurD, Phosphoribosylamine-glycine ligase (COG0151; EC 6.3.4.13): NATOC_RS07390 (WP_015320803.1, 434 aa)
- PurU, Formyltetrahydrofolate hydrolase (COG0788; EC 3.5.1.10): NATOC_RS02275 (WP_015319797.1, 346 aa), NATOC_RS15780 (WP_015322478.1, 325 aa)
- PurL1, Phosphoribosylformylglycinamidine (FGAM) synthase, synthetase domain (COG0046; EC 6.3.5.3): NATOC_RS07795 (WP_015320883.1, 717 aa)
- PurL2, Phosphoribosylformylglycinamidine (FGAM) synthase, glutamine amidotransferase domain (COG0047; EC 6.3.5.3): NATOC_RS02315 (WP_015319803.1, 226 aa)
- PurS, Phosphoribosylformylglycinamidine (FGAM) synthase, PurS subunit (COG1828; EC 6.3.5.3): NATOC_RS02310 (WP_015319802.1, 83 aa)
- PurM, Phosphoribosylaminoimidazole (AIR) synthetase (COG0150; EC 6.3.3.1): NATOC_RS07945 (WP_015320914.1, 331 aa)
- PurK, Phosphoribosylaminoimidazole carboxylase (NCAIR synthetase) (COG0026; EC 6.3.4.18): NATOC_RS04800 (WP_015320297.1, 387 aa)
- PurE, Phosphoribosylcarboxyaminoimidazole (NCAIR) mutase (COG0041; EC 5.4.99.18): NATOC_RS04805 (WP_015320298.1, 210 aa)
- PurC, Phosphoribosylaminoimidazole-succinocarboxamide (SAICAR) synthase (COG0152; EC 6.3.2.6): NATOC_RS02230 (WP_015319787.1, 339 aa)
- PurB, Adenylosuccinate lyase (COG0015; EC 4.3.2.2): NATOC_RS03705 (WP_015320079.1, 461 aa)
- PurH, Phosphoribosylaminoimidazolecarboxamide formyltransferase (AICAR transformylase) (COG0138; EC 2.1.2.3): NATOC_RS03710 (WP_015320080.1, 545 aa)
- PurO, Archaeal IMP cyclohydrolase (COG3363; EC 3.5.4.10): NATOC_RS19320 (WP_015323170.1, 196 aa)
- PurA, Adenylosuccinate synthase (COG0104; EC 6.3.4.4): NATOC_RS04995 (WP_015320334.1, 470 aa)
- GuaB, IMP dehydrogenase/GMP reductase (COG0516; EC 1.1.1.205): NATOC_RS17360 (WP_015322781.1, 499 aa)
- GuaA1, GMP synthase, glutamine amidotransferase domain (COG0518; EC 6.3.5.2): NATOC_RS00115 (WP_015319365.1, 243 aa), NATOC_RS03965 (WP_015320131.1, 186 aa), NATOC_RS06900 (WP_015320708.1, 222 aa), NATOC_RS18915 (WP_015323090.1, 242 aa)
- GuaA2, GMP synthase, PP-ATPase domain/subunit (COG0519; EC 6.3.5.2): NATOC_RS03780 (WP_015320096.1, 305 aa)
Not found in this genome: PurN (COG0299), PurT (COG0027), PurP (COG1759)
